A KEGG organism pathway
Organism: Streptococcus constellatus subsp. pharyngis C232 (Prokaryotes > Bacteria > Bacilli > Streptococcus)
Genes are placed on KEGG's reference pathway by orthology. The organism may not use every step.

## Reactions
- L-Selenocysteine => L-Alanine + Hydrogen selenide. L-Selenocysteine + Reduced acceptor <=> Hydrogen selenide + L-Alanine + Acceptor (R03599, EC 4.4.1.16). Catalysed by cysteine desulfurase / selenocysteine lyase: sufS (SCRE_0387).
- L-Selenocystathionine => Selenohomocysteine. L-Selenocystathionine + H2O <=> Selenohomocysteine + Ammonia + Pyruvate (R04941, EC 4.4.1.13). Catalysed by cysteine-S-conjugate beta-lyase: lcd (SCRE_0494).
- L-Selenomethionine => Selenomethionyl-tRNA(Met). ATP + L-Selenomethionine + tRNA(Met) <=> AMP + Diphosphate + Selenomethionyl-tRNA(Met) (R04773, EC 6.1.1.10). Catalysed by methionyl-tRNA synthetase: metG (SCRE_0521).
- Selenite => Hydrogen selenide. Hydrogen selenide + 3 NADP+ + 3 H2O <=> Selenite + 3 NADPH + 5 H+ (R03596, EC 1.8.1.9). Catalysed by thioredoxin reductase (NADPH): trxB (SCRE_0394).
- Methylselenic acid => Methaneselenol. 2 NADPH + 2 H+ + Methylselenic acid <=> 2 NADP+ + 2 H2O + Methaneselenol (R09372, EC 1.8.1.9). Catalysed by thioredoxin reductase (NADPH): trxB.

This pathway is Selenocompound metabolism - Streptococcus constellatus subsp. pharyngis C232.
KEGG pathway scon00450
Class: Metabolism > Metabolism of other amino acids
